Protein biosynthesis > organelle machinery > mitochondrial ribosome > small ribosomal subunit proteome > component mtRPS21 or psRPS21
Oryza sativa Kitaake, MapMan bin assignment (PLAZA 5.0)

Identifier: 17.7.1.2.18
Parent bin: Protein biosynthesis > organelle machinery > mitochondrial ribosome > small ribosomal subunit proteome

Genes assigned to this bin (3):
- OsKitaake08g015700
- OsKitaake02g069600
- OsKitaake08g015500
